A KEGG organism pathway
Organism: Parageobacillus thermoglucosidasius C56-YS93 (Prokaryotes > Bacteria > Bacilli > Parageobacillus)
Genes are placed on KEGG's reference pathway by orthology. The organism may not use every step.

## Reaction sequence 1 (genes listed for only part of it)
Step 1: Nitrate <=> Nitrite. Nitrite + Acceptor + H2O <=> Nitrate + Reduced acceptor (R00798, EC 1.7.99.-). Catalysed by nitrate reductase / nitrite oxidoreductase, alpha subunit: Geoth_2197; nitrate reductase / nitrite oxidoreductase, beta subunit: Geoth_2198; nitrate reductase gamma subunit: Geoth_2200.
Step 2: Nitrite => Nitric oxide. Nitric oxide + H2O + Ferricytochrome c <=> Nitrite + Ferrocytochrome c + H+ (R00783, EC 1.7.2.1). Catalysed by nitrite reductase (NO-forming): Geoth_3084. Alternatively: Nitric oxide + H2O + Oxidized azurin <=> Nitrite + Reduced azurin + H+ (R00785, EC 1.7.2.1). Catalysed by nitrite reductase (NO-forming): Geoth_3084.
Step 3: Nitric oxide => Nitrous oxide. 2 Nitric oxide + 2 Ferrocytochrome c + 2 H+ <=> Nitrous oxide + 2 Ferricytochrome c + H2O (R00294, EC 1.7.2.5). Catalysed by nitric oxide reductase subunit B: Geoth_3090.
Step 4: Nitrous oxide => Nitrogen. Reaction R02804. No gene is listed for this step.

## Further reactions
  Nitrite => Ammonia. Ammonia + 2 H2O + 6 Oxidized ferredoxin <=> Nitrite + 6 Reduced ferredoxin + 6 H+ (R00790, EC 1.7.7.1). Catalysed by ferredoxin-nitrite reductase: Geoth_3459.
  Nitrate => Nitrite. Nitrate + Hydroquinone <=> Nitrite + Quinone + H2O (R09497, EC 1.7.5.1). Catalysed by nitrate reductase / nitrite oxidoreductase, alpha subunit: Geoth_2197; nitrate reductase / nitrite oxidoreductase, beta subunit: Geoth_2198; nitrate reductase gamma subunit: Geoth_2200.
  Ammonia => L-Glutamine. ATP + L-Glutamate + Ammonia <=> ADP + Orthophosphate + L-Glutamine (R00253, EC 6.3.1.2). Catalysed by glutamine synthetase: Geoth_2572.
  L-Glutamate <=> Ammonia. L-Glutamate + NAD+ + H2O <=> 2-Oxoglutarate + Ammonia + NADH + H+ (R00243, EC 1.4.1.2, 1.4.1.3). Catalysed by glutamate dehydrogenase: Geoth_1429; glutamate dehydrogenase (NAD(P)+): Geoth_3610.
  L-Glutamate <=> Ammonia. L-Glutamate + NADP+ + H2O <=> 2-Oxoglutarate + Ammonia + NADPH + H+ (R00248, EC 1.4.1.13, 1.4.1.3). Catalysed by glutamate dehydrogenase (NAD(P)+): Geoth_3610; glutamate synthase (NADPH) large chain: Geoth_2483, Geoth_3356; glutamate synthase (NADPH) small chain: Geoth_2482.
  L-Glutamine => L-Glutamate. 2 L-Glutamate + NADP+ <=> L-Glutamine + 2-Oxoglutarate + NADPH + H+ (R00114, EC 1.4.1.13). Catalysed by glutamate synthase (NADPH) large chain: Geoth_2483, Geoth_3356; glutamate synthase (NADPH) small chain: Geoth_2482.
  CO2 => HCO3-. HCO3- + H+ <=> CO2 + H2O (R10092, EC 4.2.1.1). Catalysed by carbonic anhydrase: Geoth_1872; carbonic anhydrase: Geoth_0814, Geoth_1588.
  2-Nitropropane => Nitrite. Ethylnitronate + Oxygen + Reduced FMN <=> Acetaldehyde + Nitrite + FMN + H2O (R00025, EC 1.13.12.16). Catalysed by nitronate monooxygenase: Geoth_2274.
  Nitrile => Ammonia. Nitrile + 2 H2O <=> Carboxylate + Ammonia (R00540, EC 3.5.5.1). Catalysed by nitrilase: Geoth_2087.

## Other genes on the map
  Geoth_3085: major facilitator superfamily MFS_1 [K02575]

## Compounds on the reference map, across all species
Oxygen; CO2; Ammonia; L-Glutamate; Formate; L-Glutamine; Nitrite; Carbamoyl phosphate; Hydroxylamine; Nitrate; HCO3-; Formamide; Nitric oxide; Nitrogen; Nitrile; Nitrous oxide; Cyanate; Carbamate; Hydrazine; Nitroalkane

The pathway described above: Nitrogen metabolism - Parageobacillus thermoglucosidasius C56-YS93
KEGG pathway gth00910
Class: Metabolism > Energy metabolism

The biological process of the nitrogen cycle is a complex interplay among many microorganisms catalyzing different reactions, where nitrogen is found in various oxidation states ranging from +5 in nitrate to -3 in ammonia. The core nitrogen cycle involves four reduction pathways and two oxidation pathways. Nitrogen fixation is the process of reducing atmospheric molecular nitrogen to ammonia, a biologically useful reduced form incorporated into amino acids and other vital compounds. The ability of fixing atmospheric nitrogen by the nitrogenase enzyme complex is present in restricted prokaryotes (diazotrophs). The other reduction pathways are assimilatory nitrate reduction and dissimilatory nitrate reduction both for conversion to ammonia, and denitrification. Denitrification is a respiration in which nitrate or nitrite is reduced as a terminal electron acceptor under low oxygen or anoxic conditions, producing gaseous nitrogen compounds (N2, NO and N2O) to the atmosphere. The two oxidation pathways are nitrification and anaerobic ammonium oxidation (anammox). Nitrification is the oxidation of ammonia (NH3) with oxygen into nitrite followed by the oxidation of nitrite into nitrate. The first step is performed by ammonia-oxidizing microorganisms (e.g., Nitrosomonas and Nitrosococcus) and the second step by nitrite-oxidizing microorganisms (e.g., Nitrobacter). Anammox is a biochemical process of oxidizing ammonium (NH4+) into dinitrogen gas (N2) using nitrite as an electron acceptor. It occurs in the anammoxosome, a membrane bound compartment inside the cytoplasm, of anammox bacteria (e.g., Planctomycetes).

## Related pathways
  Arginine biosynthesis; Alanine, aspartate and glutamate metabolism; Cyanoamino acid metabolism; Glyoxylate and dicarboxylate metabolism; Methane metabolism; Other carbon fixation pathways
